Phosphatidylcholine biosynthesis in Rhodnius prolixus

Class: Phospholipid metabolism. Proteins placed by automatic annotation (unreviewed entries).

Other members. Genes: RPRC000425 (T1H8S6)
